Tetrahydrofolate interconversion in Lwoffella lincolnii

Class: One-carbon metabolism. Proteins placed by automatic annotation (unreviewed entries).

Member: glycine hydroxymethyltransferase (EC 2.1.2.1). Genes: glyA (B0682_05340, A0A1T0CE02)
  (6R)-5,10-methylene-5,6,7,8-tetrahydrofolate + glycine + H2O = (6S)-5,6,7,8-tetrahydrofolate + L-serine [RHEA:15481]
Member: formate--tetrahydrofolate ligase (EC 6.3.4.3). Genes: fhs (B0682_07890, A0A1T0CC01)
  (6S)-5,6,7,8-tetrahydrofolate + formate + ATP = (6R)-10-formyltetrahydrofolate + ADP + phosphate [RHEA:20221]
Member: methylenetetrahydrofolate dehydrogenase (NADP(+)) (EC 1.5.1.5); methenyltetrahydrofolate cyclohydrolase (EC 3.5.4.9). Genes: folD (B0682_00185, A0A1T0CKL8)
  (6R)-5,10-methylene-5,6,7,8-tetrahydrofolate + NADP(+) = (6R)-5,10-methenyltetrahydrofolate + NADPH [RHEA:22812]
  (6R)-5,10-methenyltetrahydrofolate + H2O = (6R)-10-formyltetrahydrofolate + H(+) [RHEA:23700]
